7,8-dihydroneopterin triphosphate biosynthesis in Promineifilum breve (SeqCode)

Class: Cofactor biosynthesis. Proteins placed by automatic annotation (unreviewed entries).

Sub-pathway: 7,8-dihydroneopterin triphosphate from GTP
Step 1 of 1: GTP cyclohydrolase I (EC 3.5.4.16). Genes: folE (CFX0092_B0365, A0A160T869)
  GTP + H2O = 7,8-dihydroneopterin 3'-triphosphate + formate + H(+) [RHEA:17473]
